Organism: Richelia sinica FACHB-800 FACHB 800, genome GCF_019056575.1 (Cyanobacteriota); 5 of 6 orthologous groups of one pathway present.

- GdhA, Glutamate dehydrogenase (COG0334; EC 1.4.1.2;EC 1.4.1.4): B6N60_RS05715 (WP_190602626.1, 429 aa)
- GlnA, Glutamine synthetase (COG0174; EC 6.3.1.2): B6N60_RS01395 (WP_190606022.1, 471 aa), B6N60_RS02955 (WP_190601252.1, 449 aa)
- GltB1, Glutamate synthase domain 1 (COG0067; EC 1.4.1.13): B6N60_RS04485 (WP_190604158.1, 1551 aa)
- GltB2, Glutamate synthase domain 2 (COG0069; EC 1.4.1.13): B6N60_RS04485 (WP_190604158.1, 1551 aa)
- GltB3, Glutamate synthase domain 3 (COG0070; EC 1.4.1.13): B6N60_RS04485 (WP_190604158.1, 1551 aa)
Not found in this genome: GltD (COG0493)

Pathway or system: Glutamine biosynthesis.
